Isoprenoid biosynthesis in Sulfurivermis fontis JG42

Genome GCF_004001245.1 (Gammaproteobacteria); 9 of 18 orthologous groups present.

- GlpA, Glycerol-3-phosphate dehydrogenase (COG0578; EC 1.1.5.3): EP379_RS02685 (WP_127475581.1, 394 aa)
- GpsA, Glycerol-3-phosphate dehydrogenase (COG0240; EC 1.1.1.94): EP379_RS00395 (WP_127474635.1, 334 aa)
- Dxr, 1-deoxy-D-xylulose 5-phosphate reductoisomerase (COG0743; EC 1.1.1.267): EP379_RS08095 (WP_127477321.1, 395 aa)
- IspA, Geranylgeranyl pyrophosphate synthase (COG0142; EC 2.5.1.10): EP379_RS03525 (WP_127475905.1, 322 aa), EP379_RS10155 (WP_127477701.1, 296 aa)
- IspD, 2-C-methyl-D-erythritol 4-phosphate cytidylyltransferase (COG1211; EC 2.7.7.60): EP379_RS08005 (WP_127477307.1, 230 aa)
- IspE, 4-diphosphocytidyl-2-C-methyl-D-erythritol 2-phosphate synthase (COG1947; EC 2.7.1.148): EP379_RS12855 (WP_127478185.1, 288 aa)
- IspF, 2-C-methyl-D-erythritol 2,4-cyclodiphosphate synthase (COG0245; EC 4.6.1.12): EP379_RS07995 (WP_232023997.1, 159 aa)
- IspG, 4-hydroxy-3-methylbut-2-enyl diphosphate synthase IspG/GcpE (COG0821; EC 1.17.7.1;EC 1.17.7.3): EP379_RS04270 (WP_127476192.1, 363 aa)
- IspH, 4-Hydroxy-3-methylbut-2-enyl diphosphate reductase IspH (COG0761; EC 1.17.7.4): EP379_RS03580 (WP_127475927.1, 312 aa)
Not found in this genome: DAK1 (COG2376), GldA (COG0371), PksG (COG3425), HMG1 (COG1257), ERG12 (COG1577), ERG8 (COG3890), MVD1 (COG3407), Idi (COG1443), LldD (COG1304)
